Cell division > DNA replication > elongation > single-stranded-DNA binding RPA complex
Solanum lycopersicum, MapMan bin assignment (MapMan store resource 539)

Identifier: 13.1.3.5
Parent bin: Cell division > DNA replication > elongation
Child terms with annotated genes: Cell division > DNA replication > elongation > single-stranded-DNA binding RPA complex > component RPA1 (3); Cell division > DNA replication > elongation > single-stranded-DNA binding RPA complex > component RPA2 (2); Cell division > DNA replication > elongation > single-stranded-DNA binding RPA complex > component RPA3 (1)

Cell division > DNA replication > elongation > single-stranded-DNA binding RPA complex > component RPA1 (3):
- LOC101250913 (replication protein A 70 kDa DNA-binding subunit A-like)
- LOC101255870 (replication protein A 70 kDa DNA-binding subunit B)
- LOC101259439 (replication protein A 70 kDa DNA-binding subunit A)

Cell division > DNA replication > elongation > single-stranded-DNA binding RPA complex > component RPA2 (2):
- RPA32b (replication protein A 32 kDa subunit B)
- RPA32a (replication protein A)

Cell division > DNA replication > elongation > single-stranded-DNA binding RPA complex > component RPA3 (1):
- Solyc10g081210
